One subsystem of Chlorella Ohadii GEM (fayazsoleymani/c_ohadii_GEM), a genome-scale metabolic model of Chlorella ohadii: 5 reactions and 9 genes.

1. MTR kinase;5'-methylthioribose kinase, EC 2.7.1.100
   5-(methylsulfanyl)-alpha-D-ribose + ATP => S-methyl-5-thio-alpha-D-ribose 1-phosphate + H+ + ADP  (cytoplasm)
   Genes: KAI7845849.1

2. C36-phenolphthiodiolenone A reductase
   C36-phenolphthiodiolenone A + H+ + NADPH => C36-phenolphthiodiolone A + NADP+  (mitochondrion)
   Genes: KAI7842589.1

3. 5-carboxymethylaminomethyluridine-tRNA synthase
   Acceptor + glycine + GTP + METHYLENE-THF-GLU-N + H2O + tRNA-2-thiouridine34 => DIHYDROFOLATE-GLU-N + Donor-H2 + GDP + tRNA-containing-5-CarbMeAminome-2-ThioU + phosphate + 2 H+  (cytoplasm)
   Genes: KAI7840665.1 or KAI7843456.1 or KAI7843457.1

4. ubiquitin-activating enzyme;ubiquitin:[E1 ubiquitin-activating enzyme] ligase;NEDD8-activating enzyme E1 catalytic subunit, EC 6.2.1.45
   Ubiquitin-C-Terminal-Glycine + Ubiquitin-activating-protein-E1-L-cys + ATP => AMP + diphosphate + S-ubiquitinyl-UAP-E1-L-cysteine  (cytoplasm)
   Genes: KAI7835774.1 or KAI7836785.1 or KAI7841014.1

5. glutaminyl-peptide cyclotransferase, EC 2.3.2.5
   Proteins-with-N-Terminal-L-Glutamine => Protein-N-terminal-5-oxo-prolines + ammonium  (endoplasmicReticulum)
   Genes: KAI7846437.1

Genes: KAI7845849.1, KAI7842589.1, KAI7840665.1, KAI7843456.1, KAI7843457.1, KAI7835774.1, KAI7836785.1, KAI7841014.1, KAI7846437.1

Subsystem: pyrimidine deoxyribonucleotides biosynthesis from CTP